L-proline biosynthesis in Promethearchaeum syntrophicum

Class: Amino-acid biosynthesis. Proteins placed by automatic annotation (unreviewed entries).

Other members. Genes: rocD (DSAG12_02326, A0A5B9DCR8)
